Organism: Chara braunii
Source: MapMan bin assignment (PLAZA 5.0)

Genes assigned to this bin (1):
- CBR_g38842

MapMan bin: Protein biosynthesis > translation initiation > Pre-Initiation Complex (PIC) module > eIF3 mRNA-to-PIC binding complex > component eIF3l
Identifier: 17.4.1.3.12
Parent bin: Protein biosynthesis > translation initiation > Pre-Initiation Complex (PIC) module > eIF3 mRNA-to-PIC binding complex
